Vesicle trafficking > anterograde trafficking > vacuolar protein sorting > storage vacuole sorting receptor (RMR)
Zea mays, MapMan bin assignment (MapMan store resource 537)

Identifier: 22.1.4.2
Parent bin: Vesicle trafficking > anterograde trafficking > vacuolar protein sorting

Genes assigned to this bin (4):
LOC100276255 LOC100279400 LOC100281566 LOC100502318
